# Cysteine and methionine metabolism - Aquiluna sp. KACHI24
KEGG pathway aqk00270
Organism: Aquiluna sp. KACHI24 (Prokaryotes > Bacteria > Actinomycetota > Aquiluna)
Projected from a reference pathway through KEGG orthologs, so not all of it need apply to this organism.
Only part of this genome's gene assignments is listed here.
Class: Metabolism > Amino acid metabolism

## Methionine degradation (module M00035, partly present)
Step 1: L-Methionine => S-Adenosyl-L-methionine. Orthophosphate + Diphosphate + S-Adenosyl-L-methionine <=> ATP + L-Methionine + H2O (R00177, EC 2.5.1.6). Catalysed by S-adenosylmethionine synthetase: metK (AKACHI_06280).
Step 2: S-Adenosyl-L-methionine => S-Adenosyl-L-homocysteine. S-Adenosyl-L-methionine + DNA cytosine <=> S-Adenosyl-L-homocysteine + 5-Methylcytosine in DNA (R04858, EC 2.1.1.37). Catalysed by DNA (cytosine-5)-methyltransferase 1: AKACHI_12830.
Step 3: S-Adenosyl-L-homocysteine => L-Homocysteine. S-Adenosyl-L-homocysteine + H2O <=> Adenosine + L-Homocysteine (R00192, EC 3.13.2.1). Catalysed by adenosylhomocysteinase: ahcY (AKACHI_02870).
Step 4: L-Serine + L-Homocysteine => L-Cystathionine. Reaction R01290.

## Further reactions
* 4-Phospho-L-aspartate => L-Aspartate 4-semialdehyde. L-Aspartate 4-semialdehyde + Orthophosphate + NADP+ <=> 4-Phospho-L-aspartate + NADPH + H+ (R02291, EC 1.2.1.11). Catalysed by aspartate-semialdehyde dehydrogenase: asd (AKACHI_10950).
* L-Homoserine <=> O-Succinyl-L-homoserine. Succinyl-CoA + L-Homoserine <=> CoA + O-Succinyl-L-homoserine (R01777, EC 2.3.1.46). Catalysed by homoserine O-acetyltransferase/O-succinyltransferase: metX (AKACHI_09070).
* L-Homoserine => O-Phospho-L-homoserine. ATP + L-Homoserine <=> ADP + O-Phospho-L-homoserine (R01771, EC 2.7.1.39). Catalysed by homoserine kinase: thrB (AKACHI_03840).
* L-Homoserine => O-Acetyl-L-homoserine. Acetyl-CoA + L-Homoserine <=> CoA + O-Acetyl-L-homoserine (R01776, EC 2.3.1.31). Catalysed by homoserine O-acetyltransferase/O-succinyltransferase: metX.
* 2-Oxobutanoate <=> (S)-2-Aminobutanoate. (S)-2-Aminobutanoate + 2-Oxoglutarate <=> 2-Oxobutanoate + L-Glutamate (R10991, EC 2.6.1.42). Catalysed by branched-chain amino acid aminotransferase: ilvE (AKACHI_03300).
* O-Succinyl-L-homoserine => L-Homocysteine. O-Succinyl-L-homoserine + Hydrogen sulfide <=> L-Homocysteine + Succinate (R01288, EC 2.5.1.-). Catalysed by O-succinylhomoserine sulfhydrylase: metZ (AKACHI_03110).
* 3-Sulfino-L-alanine => 3-Sulfinylpyruvate. 3-Sulfino-L-alanine + 2-Oxoglutarate <=> 3-Sulfinylpyruvate + L-Glutamate (R02619, EC 2.6.1.1). Catalysed by aspartate aminotransferase: AKACHI_11700.
* Mercaptopyruvate => 3-Mercaptolactate. 3-Mercaptolactate + NAD+ <=> Mercaptopyruvate + NADH + H+ (R03104, EC 1.1.1.27). Catalysed by L-lactate dehydrogenase: ldh (AKACHI_04920).
* L-Cysteine <=> Mercaptopyruvate. L-Cysteine + 2-Oxoglutarate <=> Mercaptopyruvate + Glutamate (R00896, EC 2.6.1.1). Catalysed by aspartate aminotransferase: AKACHI_11700.
* L-Cysteate <=> 3-Sulfopyruvate. L-Cysteate + 2-Oxoglutarate <=> 3-Sulfopyruvate + L-Glutamate (R02433, EC 2.6.1.1). Catalysed by aspartate aminotransferase: AKACHI_11700.
* O-Phospho-L-serine <=> 3-Phosphonooxypyruvate. O-Phospho-L-serine + 2-Oxoglutarate <=> 3-Phosphonooxypyruvate + L-Glutamate (R04173, EC 2.6.1.52). Catalysed by phosphoserine aminotransferase: serC (AKACHI_09860).
* 3-Phosphonooxypyruvate <=> 3-Phospho-D-glycerate. 3-Phospho-D-glycerate + NAD+ <=> 3-Phosphonooxypyruvate + NADH + H+ (R01513, EC 1.1.1.95). Catalysed by D-3-phosphoglycerate dehydrogenase / 2-oxoglutarate reductase: AKACHI_03230.
